Organism: Bartonella quintana str. Toulouse. Proteins placed by automatic annotation (unreviewed entries).

Sub-pathway: 7,8-dihydrofolate from 2-amino-4-hydroxy-6-hydroxymethyl-7,8-dihydropteridine diphosphate and 4-aminobenzoate
Step 2 of 2: tetrahydrofolate synthase (EC 6.3.2.17). Genes: folC (BQ00310, A0A0H3LT17)
  (6S)-5,6,7,8-tetrahydrofolyl-(gamma-L-Glu)(n) + L-glutamate + ATP = (6S)-5,6,7,8-tetrahydrofolyl-(gamma-L-Glu)(n+1) + ADP + phosphate + H(+) [RHEA:10580]

Sub-pathway: 5,6,7,8-tetrahydrofolate from 7,8-dihydrofolate
Step 1 of 1: dihydrofolate reductase (EC 1.5.1.3). Genes: folA (BQ08620, A0A0H3LUI5)
  (6S)-5,6,7,8-tetrahydrofolate + NADP(+) = 7,8-dihydrofolate + NADPH + H(+) [RHEA:15009]

Pathway: tetrahydrofolate biosynthesis (cofactor biosynthesis) in Bartonella quintana str. Toulouse.
